FAD biosynthesis in Acidithiobacillus thiooxidans ATCC 19377

Class: Cofactor biosynthesis. Proteins placed by automatic annotation (unreviewed entries).

Sub-pathway: FAD from FMN
Step 1 of 1: FAD synthase (EC 2.7.7.2); riboflavin kinase (EC 2.7.1.26). Genes: ribF (GCD22_02805, A0A5P9XS78)
  FMN + ATP + H(+) = FAD + diphosphate [RHEA:17237]
  riboflavin + ATP = FMN + ADP + H(+) [RHEA:14357]
